Fructose and mannose metabolism in Edwardsiella tarda EIB202
Subsystem of AGORA2 Edwardsiella tarda EIB202, a genome-scale metabolic model of Edwardsiella tarda EIB202, version 2.01. It holds 20 reactions and 32 genes.

- D-Allose + ATP ⇌ ADP + D-Allose 6-phosphate + H+ in the cytosol. ATP:D-allose 6-phosphotransferase, encoded by nagK.
- Allulose 6-phosphate ⇌ D-Fructose 6-phosphate in the cytosol. Allulose 6-phosphate epimerase (EC 5.1.3, 5.1.3.-), encoded by ETAE_RS05690.
- ADP + D-Fructose 6-phosphate ⇌ AMP + D-Fructose 1,6-bisphosphate + H+ in the cytosol. ADP:D-fructose-6-phosphate 1-phosphotransferase, encoded by L1P05_RS08730 or ETAE_RS16450 or ETAE_RS09215 or rbsK or rbsK or ETAE_RS08465.
- D-Mannose 6-phosphate ⇌ D-Fructose 6-phosphate in the cytosol. Mannose-6-Phosphate Isomerase (EC 5.3.1.8), encoded by manA or ETAE_RS08050.
- 2-(alpha-D-Mannosyl)-3-phosphoglycerate + H2O ⇌ H+ + 2(alpha-D-Mannosyl)-D-glycerate + phosphate in the cytosol. alpha-D-mannosyl-3-phosphoglycerate phosphohydrolase, encoded by L1P05_RS12185.
- ATP + Erythritol ⇌ ADP + D-Erythritol 4-phosphate in the cytosol. ATP:erythritol 4-phosphotransferase, encoded by ETAE_RS16050 or glpK.
- beta-D-fructofuranose 2,6-bisphosphate(4-) + H2O → D-Fructose 6-phosphate + phosphate in the cytosol. Fructose-2, 6-Bisphosphate 2-Phosphatase (EC 3.1.3.46), encoded by ETAE_RS04885.
- L-fucose ⇌ L-fuculose in the cytosol. L-fucose isomerase (EC 5.3.1.25), encoded by L1P05_RS01445 or ETAE_RS01375.
- ATP + L-fuculose → ADP + L-Fuculose 1-phosphate + H+ in the cytosol. L-fuculokinase (EC 2.7.1.51), encoded by fucK or ETAE_RS01370.
- L-Fuculose 1-phosphate ⇌ Dihydroxyacetone phosphate + (S)-lactaldehyde in the cytosol. L-fuculose 1-phosphate aldolase (EC 4.1.2.17), encoded by ETAE_RS01385.
- D-Fructose 1-phosphate ⇌ Dihydroxyacetone phosphate + D-Glyceraldehyde in the cytosol. D-Fructose 1-Phosphate D-Glyceraldehyde-3-Phosphate-Lyase (EC 4.1.2.13), encoded by ETAE_RS13805.
- ATP + D-Glyceraldehyde → ADP + Glyceraldehyde 3-phosphate + H+ in the cytosol. Triokinase (EC 2.7.1.28), encoded by ETAE_RS15515 or L1P05_RS15980.
- ATP + L-fucose → ADP + L-Fucose 1-phosphate + H+ in the cytosol. Fucokinase (EC 2.7.1.52), encoded by ETAE_RS10630 or fruK.
- ATP + D-Mannose → ADP + H+ + D-Mannose 6-phosphate in the cytosol. Hexokinase (D-Mannose:ATP) (EC 2.7.1.1, 2.7.1.7), no gene assigned.
- H2O + mannotriose (beta-1,4) ⇌ D-Galactose + Melibiose in the cytosol. Alpha-galactosidase (EC 3.2.1.22), encoded by ETAE_RS14050 or ETAE_RS08930.
- H2O + D-Mannitol 1-phosphate → D-Mannitol + phosphate in the cytosol. mannitol 1 phosphatase, encoded by ETAE_RS06210.
- H2O + NAD+ + Salicylaldehyde ⇌ 2 H+ + NADH + Salicylic acid, o-Hydroxybenzoic acid in the cytosol. salicylaldehyde:NAD+ oxidoreductase, encoded by asd or ETAE_RS15620 or L1P05_RS11525.
- D-glucose ⇌ D-Fructose in the cytosol. xylose isomerase (EC 5.3.1.5), encoded by pgi or ETAE_RS01005.
- ATP + D-Fructose → ADP + D-Fructose 6-phosphate + H+ in the cytosol. Hexokinase (D-Fructose:ATP) (EC 2.7.1.1, 2.7.1.4), no gene assigned.
- ATP + D-Fructose → ADP + D-Fructose 1-phosphate + H+ in the cytosol. Ketohexokinase (EC 2.7.1.3), encoded by ETAE_RS00800.